Organism: Acidovorax kalamii. Proteins placed by automatic annotation (unreviewed entries).

Sub-pathway: L-ornithine and urea from L-arginine
Step 1 of 1: arginase (EC 3.5.3.1). Genes: rocF (CBY09_22550, A0A235EHJ9)
  L-arginine + H2O = urea + L-ornithine [RHEA:20569]

Pathway: urea cycle (nitrogen metabolism) in Acidovorax kalamii.
